Pathway: cAMP signaling pathway - Suncus etruscus (white-toothed pygmy shrew)
KEGG pathway setr04024
Organism: Suncus etruscus (white-toothed pygmy shrew) (Eukaryotes > Animals > Mammals > Eulipotyphla)
The steps and any description are KEGG's general ones. This genome's genes are matched to them by orthology.
Class: Environmental Information Processing > Signal transduction

Interactions and regulation (reference wiring, genes placed by orthology):
Key: -> activation, -| inhibition, => induced expression, =| repressed expression, --- binding, -+- dissociation, ..> indirect effect, -/- lost interaction, ... state change.
Prostaglandin I2 -> ADRB1 group (ADRB1, ADRB2, DRD1, ADORA2A, HTR4, HTR6, PTGER2, ADCYAP1R1, VIPR2, CRHR1, CRHR2, LHCGR, TSHR, MC2R, GLP1R, GPR119, FSHR, GIPR, NPR1)
ADRB1 group -> GNAS/126013337 [GNAS]
GNAS/126013337 [GNAS] -> ADCY1 group (ADCY1, ADCY2, ADCY3, ADCY4, ADCY5, ADCY6, ADCY7, ADCY8, ADCY9)
ADCY1 group -> 3',5'-Cyclic AMP
3',5'-Cyclic AMP -> HCN2/HCN4; CNGA1 group (CNGA1, CNGA2, CNGA3, CNGA4, CNGB1, CNGB3); RAPGEF3/RAPGEF4; PRKACB/PRKACA; POPDC1/POPDC2/POPDC3
RAPGEF3/RAPGEF4 -> RRAS/RRAS2; MAPK9/MAPK10/MAPK8; RAP1A/RAP1B/126006387 [RAP1B]
RRAS/RRAS2 -> PLD1/PLD2; PLCE1
PLCE1 -> Diacylglycerol; D-myo-Inositol 1,4,5-trisphosphate
PLD1/PLD2 -> Phosphatidate
RAP1A/RAP1B/126006387 [RAP1B] -> PLCE1; TIAM1; VAV3/VAV2/VAV1; ARAP3; AFDN; PIK3CD group (PIK3CD, PIK3CB, PIK3CA, PIK3R1, PIK3R3, PIK3R2); BRAF; RAF1
VAV3/VAV2/VAV1 -> RAC1/RAC2/RAC3
RAC1/RAC2/RAC3 -> PAK1/126017532 [PAK1]
TIAM1 -> RAC1/RAC2/RAC3
ARAP3 -| RHOA
BRAF -> MAP2K1/MAP2K2 (phosphorylation)
MAP2K1/MAP2K2 -> MAPK3/MAPK1 (phosphorylation)
MAPK3/MAPK1 -> CREB1 group (CREB1, CREB3, CREB3L2, CREB3L1, CREB3L4, CREB3L3, CREB5) (phosphorylation)
CREB1 group => BDNF; FOS; JUN
RAF1 -> MAP2K1/MAP2K2 (phosphorylation)
PIK3CD group -> AKT3/AKT2/AKT1 (indirect effect)
PRKACB/PRKACA -> SOX9; ORAI1
PRKACB/PRKACA -| BAD; RHOA; NFATC1; GLI3; RAF1 (phosphorylation)
PRKACB/PRKACA -> PPP1R1B; the complex of CREBBP group (CREBBP, EP300, 125998781 [EP300], 125998783 [EP300]) + CREB1 group; the complex of NFKB1/RELA + NFKBIA; PPARA; PLN; RYR2; GRIN1 group (GRIN1, GRIN2A, GRIN2B, GRIN2C, GRIN2D, GRIN3A, GRIN3B); GRIA1 group (GRIA1, GRIA2, GRIA3, GRIA4); CFTR; FXYD1; SLC9A1; ATP2B2 group (ATP2B2, ATP2B3, ATP2B4, ATP2B1, 125998817 [ATP2B]); CACNA1C group (CACNA1C, CACNA1D, CACNA1F, CACNA1S); PDE3A group (PDE3A, PDE3B, PDE4D, PDE4B, PDE4C, PDE4A, 125996205 [PDE10], 125996554 [PDE10]); LIPE; TNNI3 (phosphorylation)
PPP1R1B -| PPP1CA/PPP1CB/PPP1CC
PPP1CA/PPP1CB/PPP1CC -| CREB1 group
GLI3 => GLI1; PTCH1; HHIP
NFATC1 => F2R
PPARA => ACOX1/ACOX3
SOX9 => AMH
RHOA -> ROCK1/ROCK2
ROCK1/ROCK2 -| PPP1R12A (phosphorylation)
PPP1R12A -| MYL9 (dephosphorylation)
FXYD1 --- ATP1A1 group (ATP1A1, ATP1A3, ATP1B2, ATP1B4, ATP1B1, ATP1B3, 126013955 [ATP1A], 126014313 [ATP1A])
POPDC1/POPDC2/POPDC3 --- KCNK2
Oleoylethanolamide -> ADRB1 group
L-Adrenaline -> ADRB1 group; ADRB2 group (ADRB2, HTR1A, HTR1E, HTR1D, HTR1B, HTR1F, CHRM1, CHRM2, DRD2, GABBR1, GABBR2, ADORA1, EDNRA, NPY1R, SSTR1, SSTR2, SSTR5, HCAR1, HCAR2, SUCNR1, PTGER3, OXTR, GHSR, 126027646 [FFAR2])
ADRB2 group -> GNAI3/GNAI2/GNAI1
GNAI3/GNAI2/GNAI1 -| ADCY1 group
VIP -> ADRB1 group
GCG -> ADRB1 group
GPHA2/GPHB5 -> ADRB1 group
L-Noradrenaline -> ADRB1 group; ADRB2 group
CGA/TSHB -> ADRB1 group
GIP -> ADRB1 group
NPPA -> ADRB1 group
CRH -> ADRB1 group
CGA/FSHB -> ADRB1 group
ADCYAP1 -> ADRB1 group
POMC -> ADRB1 group
CGA/126028616 [LHB] -> ADRB1 group
Serotonin -> ADRB1 group; ADRB2 group
HCO3- -> ADCY10
ADCY10 -> 3',5'-Cyclic AMP
Calcium cation -> ADCY10
Dopamine -> ADRB1 group; ADRB2 group
3-Hydroxyoctanoate -> ADRB2 group
4-Aminobutanoate -> ADRB2 group
EDN1 group (EDN1, EDN2, EDN3, 126007006 [EDN2]) -> ADRB2 group
(S)-Lactate -> ADRB2 group
SST -> ADRB2 group
Adenosine -> ADRB1 group; ADRB2 group
Acetylcholine -> ADRB2 group
(R)-3-Hydroxybutanoate -> ADRB2 group
Succinate -> ADRB2 group
Prostaglandin E2 -> ADRB1 group; ADRB2 group
NPY -> ADRB2 group
GHRL -> ADRB2 group
OXT -> ADRB2 group
Calcium cation -> CALM1 group (CALM1, CALML4, CALM2, CALM3, 126001307 [CALM], 126013297 [CALM], 126013298 [CALM], 126031280 [CALM])
CALM1 group -> ADCY1 group
CAMK2A group (CAMK2A, CAMK2D, CAMK2G, CAMK2B, CAMK4) -| ADCY1 group
CAMK2A group -| PDE3A group (phosphorylation)
NFKB1/RELA => AMH

Genes:
ACOX1 (126004317): peroxisomal acyl-coenzyme A oxidase 1 isoform X1 [K00232; EC 1.3.3.6]
ACOX3 (126020941): peroxisomal acyl-coenzyme A oxidase 3 isoform X1 [K00232; EC 1.3.3.6]
PIK3CD (126011501): phosphatidylinositol 4,5-bisphosphate 3-kinase catalytic subunit delta isoform [K00922; EC 2.7.1.153]
PIK3CB (126012035): phosphatidylinositol 4,5-bisphosphate 3-kinase catalytic subunit beta isoform [K00922; EC 2.7.1.153]
PIK3CA (126012036): phosphatidylinositol 4,5-bisphosphate 3-kinase catalytic subunit alpha isoform [K00922; EC 2.7.1.153]
PLD1 (126011919): phospholipase D1 [K01115; EC 3.1.4.4]
PLD2 (126012160): phospholipase D2 [K01115; EC 3.1.4.4]
ATP1A1 (125997466): sodium/potassium-transporting ATPase subunit alpha-1 [K01539; EC 7.2.2.13]
126013955: sodium/potassium-transporting ATPase subunit alpha-2 [K01539; EC 7.2.2.13]
126014313: sodium/potassium-transporting ATPase subunit alpha-2-like [K01539; EC 7.2.2.13]
ATP1A3 (126028103): sodium/potassium-transporting ATPase subunit alpha-3 [K01539; EC 7.2.2.13]
ATP1B2 (125998024): sodium/potassium-transporting ATPase subunit beta-2 [K01540]
ATP1B4 (125999530): protein ATP1B4 isoform X1 [K01540]
ATP1B1 (126013460): sodium/potassium-transporting ATPase subunit beta-1 [K01540]
ATP1B3 (126025554): sodium/potassium-transporting ATPase subunit beta-3 [K01540]
BAD (126017861): bcl2-associated agonist of cell death [K02158]
126001307: calmodulin-1-like [K02183]
CALM1 (126003621): calmodulin-1 [K02183]
126013297: calmodulin-like protein 3 [K02183]
126013298: calmodulin-4-like [K02183]
CALML4 (126015982): calmodulin-like protein 4 [K02183]
CALM2 (126023953): calmodulin-2 [K02183]
CALM3 (126028268): calmodulin-3 [K02183]
126031280: calmodulin-1-like [K02183]
NFKB1 (126027544): nuclear factor NF-kappa-B p105 subunit [K02580]
PIK3R1 (126001552): LOW QUALITY PROTEIN: phosphatidylinositol 3-kinase regulatory subunit alpha [K02649]
PIK3R3 (126011086): phosphatidylinositol 3-kinase regulatory subunit gamma isoform X1 [K02649]
PIK3R2 (126030200): phosphatidylinositol 3-kinase regulatory subunit beta [K02649]
F2R (125998045): proteinase-activated receptor 1 [K03914]
CHRM1 (126017649): muscarinic acetylcholine receptor M1 [K04129]
CHRM2 (126011169): muscarinic acetylcholine receptor M2 [K04130]
ADRB1 (125994915): beta-1 adrenergic receptor [K04141]
ADRB2 (126024759): beta-2 adrenergic receptor [K04142]
DRD1 (126012227): D(1A) dopamine receptor [K04144]
DRD2 (126016140): D(2) dopamine receptor [K04145]
HTR1A (126001507): 5-hydroxytryptamine receptor 1A [K04153]
HTR1E (126006736): 5-hydroxytryptamine receptor 1E [K04153]
HTR1D (126011175): 5-hydroxytryptamine receptor 1D [K04153]
HTR1B (126013722): 5-hydroxytryptamine receptor 1B [K04153]
HTR1F (126025707): 5-hydroxytryptamine receptor 1F [K04153]
HTR4 (126024785): LOW QUALITY PROTEIN: 5-hydroxytryptamine receptor 4 [K04160]
HTR6 (126006568): 5-hydroxytryptamine receptor 6 [K04162]
EDNRA (126003741): endothelin-1 receptor [K04197]
MC2R (126004475): adrenocorticotropic hormone receptor [K04200]
NPY1R (126004148): neuropeptide Y receptor type 1 [K04204]
SSTR1 (125998627): somatostatin receptor type 1 [K04217]
SSTR2 (126003444): LOW QUALITY PROTEIN: somatostatin receptor type 2 [K04218]
SSTR5 (126001572): somatostatin receptor type 5 [K04221]
OXTR (125998066): oxytocin receptor [K04229]
FSHR (126024604): follicle-stimulating hormone receptor [K04247]
LHCGR (126023931): lutropin-choriogonadotropic hormone receptor [K04248]
TSHR (126003998): thyrotropin receptor [K04249]
PTGER2 (125999384): prostaglandin E2 receptor EP2 subtype [K04259]
PTGER3 (126006578): prostaglandin E2 receptor EP3 subtype isoform X1 [K04260]
ADORA1 (126004205): adenosine receptor A1 [K04265]
ADORA2A (126033693): adenosine receptor A2a [K04266]
GHSR (126011183): growth hormone secretagogue receptor type 1 [K04284]
126027646: free fatty acid receptor 2-like [K04328]
PRKACB (126005939): cAMP-dependent protein kinase catalytic subunit beta isoform X1 [K04345; EC 2.7.11.11]
PRKACA (126030328): cAMP-dependent protein kinase catalytic subunit alpha [K04345; EC 2.7.11.11]
RAPGEF4 (126009160): rap guanine nucleotide exchange factor 4 isoform X1 [K04351]
RAP1A (125997373): ras-related protein Rap-1A isoform X1 [K04353]
BDNF (126019007): LOW QUALITY PROTEIN: brain-derived neurotrophic factor [K04355]
BRAF (126010754): serine/threonine-protein kinase B-raf isoform X1 [K04365; EC 2.7.11.1]
RAF1 (125998044): RAF proto-oncogene serine/threonine-protein kinase isoform X1 [K04366; EC 2.7.11.1]
MAP2K1 (126021920): dual specificity mitogen-activated protein kinase kinase 1 [K04368; EC 2.7.12.2]
MAP2K2 (126029670): dual specificity mitogen-activated protein kinase kinase 2 [K04369; EC 2.7.12.2]
MAPK3 (126029893): mitogen-activated protein kinase 3 [K04371; EC 2.7.11.24]
MAPK1 (126033704): mitogen-activated protein kinase 1 [K04371; EC 2.7.11.24]
FOS (126004042): protein c-Fos [K04379]
RAC1 (126030488): ras-related C3 botulinum toxin substrate 1 isoform X1 [K04392]
PAK1 (126013242): serine/threonine-protein kinase PAK 1 [K04409; EC 2.7.11.1]
126017532: serine/threonine-protein kinase PAK 1-like [K04409; EC 2.7.11.1]
MAPK9 (126015663): mitogen-activated protein kinase 9 isoform X1 [K04440; EC 2.7.11.24]
MAPK10 (126032054): mitogen-activated protein kinase 10 isoform X1 [K04440; EC 2.7.11.24]
MAPK8 (126033690): mitogen-activated protein kinase 8 isoform X1 [K04440; EC 2.7.11.24]
NFATC1 (126020311): nuclear factor of activated T-cells, cytoplasmic 1 [K04446]
JUN (126010979): transcription factor Jun [K04448]
AKT3 (126013417): RAC-gamma serine/threonine-protein kinase isoform X1 [K04456; EC 2.7.11.1]
AKT2 (126028133): RAC-beta serine/threonine-protein kinase [K04456; EC 2.7.11.1]
AKT1 (126033346): RAC-alpha serine/threonine-protein kinase [K04456; EC 2.7.11.1]
125998781: LOW QUALITY PROTEIN: CREB-binding protein-like [K04498; EC 2.3.1.48]
125998783: LOW QUALITY PROTEIN: histone lysine acetyltransferase CREBBP-like [K04498; EC 2.3.1.48]
CREBBP (126001218): CREB-binding protein [K04498; EC 2.3.1.48]
EP300 (126006193): histone acetyltransferase p300 isoform X1 [K04498; EC 2.3.1.48]
RHOA (126014129): LOW QUALITY PROTEIN: transforming protein RhoA [K04513]
ROCK1 (126003668): rho-associated protein kinase 1 [K04514; EC 2.7.11.39]
CAMK2A (126006428): calcium/calmodulin-dependent protein kinase type II subunit alpha isoform X1 [K04515; EC 2.7.11.17]
CAMK2D (126027880): calcium/calmodulin-dependent protein kinase type II subunit delta isoform X1 [K04515; EC 2.7.11.17]
CAMK2G (126030871): calcium/calmodulin-dependent protein kinase type II subunit gamma isoform X1 [K04515; EC 2.7.11.17]
CAMK2B (126031368): calcium/calmodulin-dependent protein kinase type II subunit beta isoform X1 [K04515; EC 2.7.11.17]
CRHR1 (126018034): corticotropin-releasing factor receptor 1 [K04578]
CRHR2 (126025483): corticotropin-releasing factor receptor 2 [K04579]
GIPR (126028576): gastric inhibitory polypeptide receptor [K04580]
GLP1R (125996431): glucagon-like peptide 1 receptor [K04581]
ADCYAP1R1 (126025528): pituitary adenylate cyclase-activating polypeptide type I receptor isoform X1 [K04587]
VIPR2 (126026283): vasoactive intestinal polypeptide receptor 2 [K04590]
GABBR1 (125996385): gamma-aminobutyric acid type B receptor subunit 1 [K04615]
GABBR2 (126023323): gamma-aminobutyric acid type B receptor subunit 2 [K04615]
GNAI3 (125997317): guanine nucleotide-binding protein G(i) subunit alpha-3 [K04630]
GNAI2 (126014071): guanine nucleotide-binding protein G(i) subunit alpha-2 [K04630]
GNAI1 (126022872): guanine nucleotide-binding protein G(i) subunit alpha-1 [K04630]
GNAS (126013317): LOW QUALITY PROTEIN: guanine nucleotide-binding protein G(s) subunit alpha [K04632]
126013337: neuroendocrine secretory protein 55-like [K04632]
AMH (126030041): anti-mullerian hormone [K04665]
NFKBIA (125998702): NF-kappa-B inhibitor alpha [K04734]
RELA (126019025): transcription factor p65 [K04735]
CACNA1C (126022196): voltage-dependent L-type calcium channel subunit alpha-1C [K04850]
CACNA1D (126013230): LOW QUALITY PROTEIN: voltage-dependent L-type calcium channel subunit alpha-1D [K04851]
CACNA1F (125999147): LOW QUALITY PROTEIN: voltage-dependent L-type calcium channel subunit alpha-1F [K04853]
CACNA1S (126004344): voltage-dependent L-type calcium channel subunit alpha-1S [K04857]
KCNK2 (126003349): potassium channel subfamily K member 2 [K04913]
CNGA1 (126032464): cGMP-gated cation channel alpha-1 [K04948]
CNGA2 (125999435): cyclic nucleotide-gated olfactory channel [K04949]
CNGA3 (126024146): cyclic nucleotide-gated cation channel alpha-3 [K04950]
CNGA4 (126018153): cyclic nucleotide-gated cation channel alpha-4 [K04951]
CNGB1 (126028420): cyclic nucleotide-gated cation channel beta-1 [K04952]
CNGB3 (126020848): cyclic nucleotide-gated cation channel beta-3 [K04953]
HCN2 (126030522): LOW QUALITY PROTEIN: potassium/sodium hyperpolarization-activated cyclic nucleotide-gated channel 2 [K04955]
HCN4 (126014347): potassium/sodium hyperpolarization-activated cyclic nucleotide-gated channel 4 [K04957]
RYR2 (126030795): ryanodine receptor 2 [K04962]
CFTR (126016360): cystic fibrosis transmembrane conductance regulator [K05031; EC 5.6.1.6]
GRIA1 (126012211): glutamate receptor 1 isoform X1 [K05197]
GRIA2 (126003411): glutamate receptor 2 isoform X1 [K05198]
GRIA3 (125999095): glutamate receptor 3 isoform X1 [K05199]
GRIA4 (126016029): glutamate receptor 4 isoform X1 [K05200]
GRIN1 (126020805): LOW QUALITY PROTEIN: glutamate receptor ionotropic, NMDA 1 [K05208]
GRIN2A (126001222): glutamate receptor ionotropic, NMDA 2A [K05209]
GRIN2B (126022424): glutamate receptor ionotropic, NMDA 2B [K05210]
GRIN2C (126003291): glutamate receptor ionotropic, NMDA 2C [K05211]
GRIN2D (126027310): glutamate receptor ionotropic, NMDA 2D [K05212]
GRIN3A (126003686): glutamate receptor ionotropic, NMDA 3A [K05213]
GRIN3B (126030820): glutamate receptor ionotropic, NMDA 3B [K05214]
EDN3 (126013834): endothelin-3 [K05227]
POMC (126024045): pro-opiomelanocortin [K05228]
NPY (126020044): pro-neuropeptide Y [K05232]
SST (126012005): somatostatin [K05237]
OXT (126017482): oxytocin-neurophysin 1 [K05243]
FSHB (126018014): follitropin subunit beta [K05250]
TSHB (125997604): thyrotropin subunit beta [K05251]
GHRL (125998101): appetite-regulating hormone [K05254]
CRH (126020383): corticoliberin [K05256]
GIP (125997755): gastric inhibitory polypeptide [K05258]
GCG (126009037): pro-glucagon [K05259]
ADCYAP1 (126003802): pituitary adenylate cyclase-activating polypeptide [K05262]
VIP (125995745): VIP peptides [K05264]
ABCC4 (126016168): ATP-binding cassette, subfamily C (CFTR/MRP), member 4 [K05673]
AFDN (126024707): afadin isoform X1 [K05702]
VAV3 (125997407): LOW QUALITY PROTEIN: guanine nucleotide exchange factor VAV3 [K05730]
VAV2 (126009330): guanine nucleotide exchange factor VAV2 isoform X1 [K05730]
VAV1 (126031136): proto-oncogene vav isoform X1 [K05730]
TIAM1 (126026136): LOW QUALITY PROTEIN: rho guanine nucleotide exchange factor TIAM1 [K05731]
SLC9A1 (126011038): sodium/hydrogen exchanger 1 [K05742]
ATP2B2 (125998033): plasma membrane calcium-transporting ATPase 2 isoform X1 [K05850; EC 7.2.2.10]
125998817: LOW QUALITY PROTEIN: plasma membrane calcium-transporting ATPase 2-like [K05850; EC 7.2.2.10]
ATP2B3 (125999420): plasma membrane calcium-transporting ATPase 3 isoform X1 [K05850; EC 7.2.2.10]
ATP2B4 (126004171): plasma membrane calcium-transporting ATPase 4 isoform X1 [K05850; EC 7.2.2.10]
ATP2B1 (126022729): plasma membrane calcium-transporting ATPase 1 isoform X1 [K05850; EC 7.2.2.10]
PLN (126006047): cardiac phospholamban [K05852]
ATP2A3 (126020656): sarcoplasmic/endoplasmic reticulum calcium ATPase 3 [K05853; EC 7.2.2.10]
ATP2A1 (126029517): sarcoplasmic/endoplasmic reticulum calcium ATPase 1 [K05853; EC 7.2.2.10]
ATP2A2 (126030555): sarcoplasmic/endoplasmic reticulum calcium ATPase 2 [K05853; EC 7.2.2.10]
PLCE1 (126033783): 1-phosphatidylinositol 4,5-bisphosphate phosphodiesterase epsilon-1 [K05860; EC 3.1.4.11]
CAMK4 (126001942): calcium/calmodulin-dependent protein kinase type IV [K05869; EC 2.7.11.17]
CREB1 (126008959): cyclic AMP-responsive element-binding protein 1 [K05870]
PTCH1 (126006690): patched 1 [K06225]
GLI3 (126020400): zinc finger protein GLI3 [K06230]
HHIP (126003711): hedgehog interacting protein [K06231]
PPP1CA (126019027): serine/threonine-protein phosphatase PP1-alpha catalytic subunit [K06269; EC 3.1.3.16]
PPP1CB (126023861): LOW QUALITY PROTEIN: serine/threonine-protein phosphatase PP1-beta catalytic subunit [K06269; EC 3.1.3.16]
PPP1CC (126031078): serine/threonine-protein phosphatase PP1-gamma catalytic subunit [K06269; EC 3.1.3.16]
PPP1R12A (126022461): protein phosphatase 1 regulatory subunit 12A [K06270]
LIPE (126028546): hormone-sensitive lipase [K07188; EC 3.1.1.79]
PPARA (126006180): peroxisome proliferator-activated receptor alpha [K07294]
RRAS (126027209): ras-related protein R-Ras [K07829]
RRAS2 (126018972): ras-related protein R-Ras2 [K07830]
126006387: ras-related protein Rap-1b [K07836]
RAP1B (126021897): ras-related protein Rap-1b [K07836]
RAC2 (126006381): ras-related C3 botulinum toxin substrate 2 [K07860]
RAC3 (126013731): ras-related C3 botulinum toxin substrate 3 [K07861]
RAPGEF3 (126022758): rap guanine nucleotide exchange factor 3 [K08014]
ADCY1 (126029834): adenylate cyclase type 1 [K08041; EC 4.6.1.1]
ADCY2 (126000769): adenylate cyclase type 2 [K08042; EC 4.6.1.1]
ADCY3 (126024026): adenylate cyclase type 3 [K08043; EC 4.6.1.1]
ADCY4 (126001049): adenylate cyclase type 4 [K08044; EC 4.6.1.1]
ADCY5 (126026247): adenylate cyclase type 5 [K08045; EC 4.6.1.1]
ADCY6 (126022668): adenylate cyclase type 6 [K08046; EC 4.6.1.1]
ADCY7 (126027080): adenylate cyclase type 7 [K08047; EC 4.6.1.1]
ADCY8 (125997104): adenylate cyclase type 8 isoform X1 [K08048; EC 4.6.1.1]
ADCY9 (126001221): adenylate cyclase type 9 [K08049; EC 4.6.1.1]
HCAR1 (126001056): hydroxycarboxylic acid receptor 1 [K08401]
HCAR2 (126000698): hydroxycarboxylic acid receptor 2/3 [K08402]
GPR119 (125998643): glucose-dependent insulinotropic receptor [K08424]
126028616: lutropin subunit beta-like [K08521]
CGA (126006779): glycoprotein hormones alpha chain [K08522]
CREB5 (126020515): cyclic AMP-responsive element-binding protein 5 [K09047]
CREB3 (126009210): LOW QUALITY PROTEIN: cyclic AMP-responsive element-binding protein 3 [K09048]
CREB3L2 (126012179): cyclic AMP-responsive element-binding protein 3-like protein 2 [K09048]
CREB3L1 (126017927): cyclic AMP-responsive element-binding protein 3-like protein 1 [K09048]
CREB3L4 (126020129): cyclic AMP-responsive element-binding protein 3-like protein 4 [K09048]
CREB3L3 (126029685): cyclic AMP-responsive element-binding protein 3-like protein 3 [K09048]
SUCNR1 (126014188): succinate receptor 1 [K10042]
ADCY10 (126014285): LOW QUALITY PROTEIN: adenylate cyclase type 10 [K11265; EC 4.6.1.1]
TNNI3 (126028716): troponin I, cardiac muscle [K12044]
NPR1 (126020789): atrial natriuretic peptide receptor 1 [K12323; EC 4.6.1.2]
NPPA (126011620): natriuretic peptide A [K12334]
ARAP3 (126027948): LOW QUALITY PROTEIN: arf-GAP with Rho-GAP domain, ANK repeat and PH domain-containing protein 3 [K12490]
MYL9 (126017460): myosin regulatory light polypeptide 9 [K12755]
PDE4D (126001492): cAMP-specific 3',5'-cyclic phosphodiesterase 4D isoform X1 [K13293; EC 3.1.4.53]
PDE4B (126010827): LOW QUALITY PROTEIN: cAMP-specific 3',5'-cyclic phosphodiesterase 4B [K13293; EC 3.1.4.53]
PDE4C (126030199): cAMP-specific 3',5'-cyclic phosphodiesterase 4C [K13293; EC 3.1.4.53]
PDE4A (126030284): cAMP-specific 3',5'-cyclic phosphodiesterase 4A isoform X1 [K13293; EC 3.1.4.53]
PDE3B (126018893): cGMP-inhibited 3',5'-cyclic phosphodiesterase 3B [K13296; EC 3.1.4.17]
FXYD1 (126027683): phospholemman isoform X1 [K13360]
PPP1R1B (126019261): protein phosphatase 1 regulatory subunit 1B [K15494]
ORAI1 (126000737): calcium release-activated calcium channel protein 1 [K16056]
EDN1 (125996344): endothelin-1 [K16366]
126007006: endothelin-2-like [K16367]
EDN2 (126011321): endothelin-2 isoform X1 [K16367]
GLI1 (126022244): zinc finger protein GLI1 [K16797]
ROCK2 (126024093): rho-associated protein kinase 2 [K17388; EC 2.7.11.39]
SOX9 (126003368): transcription factor SOX9 (SOX group E) [K18435]
125996205: cAMP and cAMP-inhibited cGMP 3',5'-cyclic phosphodiesterase 10A-like [K18438; EC 3.1.4.17, 3.1.4.35]
125996554: cAMP and cAMP-inhibited cGMP 3',5'-cyclic phosphodiesterase 10A [K18438; EC 3.1.4.17, 3.1.4.35]
PDE3A (126022025): cGMP-inhibited 3',5'-cyclic phosphodiesterase 3A [K19021; EC 3.1.4.17]
POPDC1 (126005915): blood vessel epicardial substance [K21108]
GPHA2 (126018882): glycoprotein hormone alpha-2 [K25483]
GPHB5 (126004106): glycoprotein hormone beta-5 [K25484]
POPDC2 (126026216): popeye domain-containing protein 2 [K26206]
POPDC3 (126005899): popeye domain-containing protein 3 [K26207]
